Pathway: MAPK signaling pathway - fly - Nyctereutes procyonoides (raccoon dog)
KEGG pathway npo04013
Organism: Nyctereutes procyonoides (raccoon dog) (Eukaryotes > Animals > Mammals > Carnivora)
The steps and any description are KEGG's general ones. This genome's genes are matched to them by orthology.
Class: Environmental Information Processing > Signal transduction

The mitogen-activated protein kinase (MAPK) signaling cascades that are highly conserved from yeast to mammals use protein phosphorylation to convey signals intracellularly, and play a crucial role in mitosis, apoptosis, motility and metabolism. In fruit fly, three major classes of MAPK pathways have been distinguished with little or no redundancy, including extracellular signal-regulated kinase (ERK) / Rolled, c-Jun N-terminal kinase (JNK) / Bsk, and p38 kinase. Signals from growth factors or mitogens are dominantly transduced by the ERK pathway, whereas the JNK and p38 pathways are activated mostly by environmental stresses. The MAPK signaling cascades are typically linked to regulation of gene expression, because transcription factors are often the targets of regulatory phosphorylation events.

[Interactions and regulation (reference wiring, genes placed by orthology)]
  EGFR activates SHC1.
  SHC1 activates SOS2/SOS1.
  SOS2/SOS1 activates KRAS.
  KRAS activates BRAF.
  BRAF binds YWHAB group (YWHAB, YWHAZ, YWHAQ, 129497877 [YWHAB_Q_Z], 129505245 [YWHAB_Q_Z], 129522314 [YWHAB_Q_Z]).
  BRAF phosphorylates MAP2K1.
  MAP2K1 phosphorylates MAPK1/MAPK3/129502349 [ERK].
  MAPK1/MAPK3/129502349 [ERK] inhibits CIC, TLE7 group (TLE7, TLE4, TLE1, TLE3, TLE6, TLE2) and ETV7/ETV6 by phosphorylation.
  MAPK1/MAPK3/129502349 [ERK] phosphorylates ETS1.
  ETS1 induces expression of PROX1.
  TLE7 group represses expression of NR2E1.
  CIC represses expression of NR2E1.
  ETV7/ETV6 represses expression of PROX1.
  RASA1 inhibits KRAS.
  ROS1 activates GRB2 and PTPN11/129497322 [PTPN11].
  GRB2 activates SOS2/SOS1.
  PTPN11/129497322 [PTPN11] activates GRB2.
  SPRY2 inhibits GRB2.
  SPRY2 activates RASA3.
  RASA3 inhibits KRAS.
  PPP2CA/PPP2CB dephosphorylates KSR2 and BRAF.
  KSR2 binds YWHAB group.
  CNKSR2 activates BRAF.
  CNKSR2 binds SAMD12/SAMD10.
  IPO7 activates MAPK1/MAPK3/129502349 [ERK].
  XPO1 inhibits ETV7/ETV6.
  SIAH1 binds TBL1XR1/TBL1X.
  SIAH1 activates UBE2D1 group (UBE2D1, UBE2D2, UBE2D3, 129504605 [UBE2D]).
  FRK phosphorylates DOK2.
  SRC phosphorylates DOK2.
  TEC phosphorylates DOK2.
  RREB1 inhibits JUN.
  JUN induces expression of BMP4, PFN1 group (PFN1, PFN2, PFN3, PFN4, 129515943 [PFN], 129517951 [PFN]) and DUSP10.
  DUSP10 inhibits MAPK9/MAPK10/MAPK8 by dephosphorylation.
  MAPK9/MAPK10/MAPK8 phosphorylates JUN.
  MAPK9/MAPK10/MAPK8 inhibits ETV7/ETV6 by phosphorylation.
  ETV7/ETV6 represses expression of BMP4, PFN1 group and DUSP10.
  RAC1 activates TNIK and MAP3K9.
  TNIK phosphorylates MAP3K9 and MAP3K7.
  TNIK binds TRAF6.
  TRAF6 binds MAP3K7.
  MAP3K7 phosphorylates MAP2K7 and MAP2K4.
  MAP2K4 phosphorylates MAPK9/MAPK10/MAPK8.
  MAP2K7 phosphorylates MAPK9/MAPK10/MAPK8.
  MAP3K9 phosphorylates MAP2K7.
  PPM1B inhibits MAP3K9 and MAP3K7 by dephosphorylation.
  STRN3/STRN4/STRN binds MAPK9/MAPK10/MAPK8, MAP2K7 and JUN.
  CYLD activates TRAF6.
  TAB2 binds TRAF6 and MAP3K7.
  MAP3K4 phosphorylates MAP2K3.
  MAP2K3 phosphorylates MAPK11 group (MAPK11, MAPK12, MAPK13, MAPK14).
  MAPK11 group phosphorylates ATF2 and MEF2A.
  MAPK11 group indirectly induces expression of TBX2.
  ATF2 induces expression of DUOX2/DUOX1.
  MEF2A induces expression of SOD2.
  MAP3K5 phosphorylates MAP2K3.
  MAP3K7 phosphorylates MAP2K3.
  MAP3K9 phosphorylates MAP2K3.
  BMP4 activates BMPR1B.
  BMPR1B acts indirectly on MAPK11 group.

[Genes]
  ETS1 (129497565): C-ets-1 [K02678]
  SOS2 (129496132): son of sevenless homolog 2 [K03099]
  SOS1 (129510881): son of sevenless homolog 1 isoform X1 [K03099]
  TRAF6 (129494142): TNF receptor-associated factor 6 isoform X1 [K03175; EC 2.3.2.27]
  ETV7 (129512727): ETS translocation variant 6/7 [K03211]
  ETV6 (129517133): ETS translocation variant 6/7 [K03211]
  RASA1 (129521081): ras GTPase-activating protein 1 [K04352]
  EGFR (129494118): epidermal growth factor receptor isoform X1 [K04361; EC 2.7.10.1]
  GRB2 (129511906): growth factor receptor-bound protein 2 [K04364]
  BRAF (129515848): serine/threonine-protein kinase B-raf isoform X1 [K04365; EC 2.7.11.1]
  MAP2K1 (129506345): dual specificity mitogen-activated protein kinase kinase 1 [K04368; EC 2.7.12.2]
  129502349: mitogen-activated protein kinase 1/3 [K04371; EC 2.7.11.24]
  MAPK1 (129507918): mitogen-activated protein kinase 1 [K04371; EC 2.7.11.24]
  MAPK3 (129519082): mitogen-activated protein kinase 3 [K04371; EC 2.7.11.24]
  PPP2CA (129495162): serine/threonine-protein phosphatase 2A catalytic subunit alpha isoform [K04382; EC 3.1.3.16]
  PPP2CB (129515674): serine/threonine-protein phosphatase 2A catalytic subunit beta isoform [K04382; EC 3.1.3.16]
  RAC1 (129519689): ras-related C3 botulinum toxin substrate 1 isoform X1 [K04392]
  TAB2 (129499952): TGF-beta-activated kinase 1 and MAP3K7-binding protein 2 [K04404]
  MAP3K9 (129496105): mitogen-activated protein kinase kinase kinase 9 [K04417; EC 2.7.11.25]
  MAP3K5 (129509222): LOW QUALITY PROTEIN: mitogen-activated protein kinase kinase kinase 5 [K04426; EC 2.7.11.25]
  MAP3K7 (129512811): mitogen-activated protein kinase kinase kinase 7 isoform X1 [K04427; EC 2.7.11.25]
  MAP3K4 (129500244): mitogen-activated protein kinase kinase kinase 4 [K04428; EC 2.7.11.25]
  MAP2K4 (129497178): dual specificity mitogen-activated protein kinase kinase 4 isoform X1 [K04430; EC 2.7.12.2]
  MAP2K7 (129521885): dual specificity mitogen-activated protein kinase kinase 7 isoform X1 [K04431; EC 2.7.12.2]
  MAP2K3 (129497110): dual specificity mitogen-activated protein kinase kinase 3 [K04432; EC 2.7.12.2]
  MAPK9 (129494670): mitogen-activated protein kinase 9 isoform X1 [K04440; EC 2.7.11.24]
  MAPK10 (129501796): mitogen-activated protein kinase 10 isoform X1 [K04440; EC 2.7.11.24]
  MAPK8 (129522825): mitogen-activated protein kinase 8 isoform X1 [K04440; EC 2.7.11.24]
  MAPK11 (129511619): mitogen-activated protein kinase 11 isoform X1 [K04441; EC 2.7.11.24]
  MAPK12 (129511620): mitogen-activated protein kinase 12 isoform X1 [K04441; EC 2.7.11.24]
  MAPK13 (129512956): mitogen-activated protein kinase 13 isoform X1 [K04441; EC 2.7.11.24]
  MAPK14 (129512957): mitogen-activated protein kinase 14 isoform X1 [K04441; EC 2.7.11.24]
  JUN (129497811): transcription factor Jun [K04448]
  ATF2 (129498595): cyclic AMP-dependent transcription factor ATF-2 isoform X1 [K04450]
  PPM1B (129511367): protein phosphatase 1B isoform X1 [K04461; EC 3.1.3.16]
  TLE7 (129496845): transducin-like enhancer protein 7 [K04497]
  TLE4 (129499827): transducin-like enhancer protein 4 isoform X1 [K04497]
  TLE1 (129500276): transducin-like enhancer protein 1 isoform X1 [K04497]
  TLE3 (129506244): transducin-like enhancer protein 3 isoform X1 [K04497]
  TLE6 (129521385): transducin-like enhancer protein 6 isoform X1 [K04497]
  TLE2 (129521572): transducin-like enhancer protein 2 isoform X1 [K04497]
  SIAH1 (129513392): E3 ubiquitin-protein ligase SIAH1 isoform X1 [K04506; EC 2.3.2.27]
  TBL1XR1 (129498599): transducin (beta)-like 1 [K04508]
  TBL1X (129517589): transducin (beta)-like 1 [K04508]
  SOD2 (129500563): superoxide dismutase [Mn], mitochondrial isoform X1 [K04564; EC 1.15.1.1]
  BMP4 (129496358): bone morphogenetic protein 4 [K04662]
  ROS1 (129499706): proto-oncogene tyrosine-protein kinase ROS [K05088; EC 2.7.10.1]
  SRC (129494438): proto-oncogene tyrosine-protein kinase Src [K05704; EC 2.7.10.2]
  PFN1 (129497270): profilin-1 [K05759]
  PFN2 (129507384): profilin-2 isoform X1 [K05759]
  PFN3 (129509840): profilin-3 [K05759]
  PFN4 (129510783): profilin-4 [K05759]
  129515943: profilin-2-like [K05759]
  129517951: profilin-1-like [K05759]
  SHC1 (129508769): SHC-transforming protein 1 isoform X1 [K06279]
  UBE2D1 (129499178): ubiquitin-conjugating enzyme E2 D1 isoform X1 [K06689; EC 2.3.2.23]
  129504605: ubiquitin-conjugating enzyme E2 D3-like [K06689; EC 2.3.2.23]
  UBE2D2 (129513574): ubiquitin-conjugating enzyme E2 D2 isoform X1 [K06689; EC 2.3.2.23]
  UBE2D3 (129521126): ubiquitin-conjugating enzyme E2 D3 [K06689; EC 2.3.2.23]
  129497322: tyrosine-protein phosphatase non-receptor type 11-like [K07293; EC 3.1.3.48]
  PTPN11 (129507762): tyrosine-protein phosphatase non-receptor type 11 [K07293; EC 3.1.3.48]
  TEC (129519160): tyrosine-protein kinase Tec [K07364; EC 2.7.10.2]
  KRAS (129505561): GTPase KRas isoform X1 [K07827]
  NR2E1 (129512950): nuclear receptor subfamily 2 group E member 1 [K08545]
  CYLD (129513592): ubiquitin carboxyl-terminal hydrolase CYLD [K08601; EC 3.4.19.12]
  TNIK (129498923): TRAF2 and NCK interacting kinase [K08840; EC 2.7.11.1]
  FRK (129512436): fyn-related kinase [K08892; EC 2.7.10.2]
  MEF2A (129510149): myocyte-specific enhancer factor 2A isoform X1 [K09260]
  TBX2 (129517448): T-box protein 2 [K10176]
  RASA3 (129516412): Ras GTPase-activating protein 3 [K12380]
  DUOX2 (129504180): dual oxidase 2 [K13411; EC 1.6.3.1, 1.11.1.-]
  DUOX1 (129504193): dual oxidase 1 isoform X1 [K13411; EC 1.6.3.1, 1.11.1.-]
  BMPR1B (129501953): bone morphogenetic protein receptor type-1B [K13578; EC 2.7.11.30]
  XPO1 (129511477): exportin-1 [K14290]
  YWHAB (129494601): 14-3-3 protein beta/alpha [K16197]
  YWHAZ (129495691): 14-3-3 protein zeta/delta [K16197]
  129497877: 14-3-3 protein theta-like [K16197]
  129505245: 14-3-3 protein zeta/delta-like [K16197]
  YWHAQ (129510774): 14-3-3 protein theta [K16197]
  129522314: 14-3-3 protein zeta/delta-like [K16197]
  SPRY2 (129516285): protein sprouty homolog 2 [K17383]
  CNKSR2 (129518872): connector enhancer of kinase suppressor of ras 2 [K17536]
  STRN3 (129499470): striatin-3 isoform X1 [K17608]
  STRN4 (129500503): striatin-4 isoform X1 [K17608]
  STRN (129510819): striatin isoform X1 [K17608]
  KSR2 (129508099): kinase suppressor of Ras 2 [K18529; EC 2.7.11.1]
  RREB1 (129508048): ras-responsive element-binding protein 1 [K20210]
  PROX1 (129505866): prospero homeobox 1 [K20211]
  DUSP10 (129515279): dual specificity protein phosphatase 10 [K20216; EC 3.1.3.16, 3.1.3.48]
  IPO7 (129504908): importin-7 [K20223]
  CIC (129500183): capicua transcriptional repressor [K20225]
  DOK2 (129523332): docking protein 2 isoform X1 [K20234]
  SAMD12 (129502471): sterile alpha motif domain-containing protein 10/12 [K28209]
  SAMD10 (129521773): sterile alpha motif domain-containing protein 10/12 [K28209]
